A KEGG organism pathway
Organism: Niallia taxi (Prokaryotes > Bacteria > Bacilli > Niallia)
Derived from the reference map by orthology, which does not show that the pathway is active here.

## Reaction sequence 1
(1) 5-Phospho-alpha-D-ribose 1-diphosphate <=> 1-(5-Phospho-D-ribosyl)-ATP. 1-(5-Phospho-D-ribosyl)-ATP + Diphosphate <=> ATP + 5-Phospho-alpha-D-ribose 1-diphosphate (R01071, EC 2.4.2.17). Catalysed by ATP phosphoribosyltransferase: hisG (NQZ71_05130); ATP phosphoribosyltransferase regulatory subunit: NQZ71_05125.
(2) 1-(5-Phospho-D-ribosyl)-ATP => Phosphoribosyl-AMP. 1-(5-Phospho-D-ribosyl)-ATP + H2O <=> Phosphoribosyl-AMP + Diphosphate (R04035, EC 3.6.1.31). Catalysed by phosphoribosyl-AMP cyclohydrolase / phosphoribosyl-ATP pyrophosphohydrolase: hisIE (NQZ71_05160).
(3) Phosphoribosyl-AMP => 5-(5-Phospho-D-ribosylaminoformimino)-1-(5-phosphoribosyl)-imidazole-4-carboxamide. Phosphoribosyl-AMP + H2O <=> 5-(5-Phospho-D-ribosylaminoformimino)-1-(5-phosphoribosyl)-imidazole-4-carboxamide (R04037, EC 3.5.4.19). Catalysed by phosphoribosyl-AMP cyclohydrolase / phosphoribosyl-ATP pyrophosphohydrolase: hisIE.
(4) 5-(5-Phospho-D-ribosylaminoformimino)-1-(5-phosphoribosyl)-imidazole-4-carboxamide <=> N-(5'-Phospho-D-1'-ribulosylformimino)-5-amino-1-(5''-phospho-D-ribosyl)-4-imidazolecarboxamide (R04640, EC 5.3.1.16). Catalysed by phosphoribosylformimino-5-aminoimidazole carboxamide ribotide isomerase: hisA (NQZ71_05150).
(5) N-(5'-Phospho-D-1'-ribulosylformimino)-5-amino-1-(5''-phospho-D-ribosyl)-4-imidazolecarboxamide => D-erythro-1-(Imidazol-4-yl)glycerol 3-phosphate. N-(5'-Phospho-D-1'-ribulosylformimino)-5-amino-1-(5''-phospho-D-ribosyl)-4-imidazolecarboxamide + L-Glutamine <=> D-erythro-1-(Imidazol-4-yl)glycerol 3-phosphate + 1-(5'-Phosphoribosyl)-5-amino-4-imidazolecarboxamide + L-Glutamate (R04558, EC 4.3.2.10). Catalysed by imidazole glycerol-phosphate synthase subunit HisF: hisF (NQZ71_05155); imidazole glycerol-phosphate synthase subunit HisH: hisH (NQZ71_05145).
(6) D-erythro-1-(Imidazol-4-yl)glycerol 3-phosphate => 3-(Imidazol-4-yl)-2-oxopropyl phosphate. D-erythro-1-(Imidazol-4-yl)glycerol 3-phosphate <=> 3-(Imidazol-4-yl)-2-oxopropyl phosphate + H2O (R03457, EC 4.2.1.19). Catalysed by imidazoleglycerol-phosphate dehydratase: hisB (NQZ71_05140).
(7) 3-(Imidazol-4-yl)-2-oxopropyl phosphate <=> L-Histidinol phosphate. L-Histidinol phosphate + 2-Oxoglutarate <=> 3-(Imidazol-4-yl)-2-oxopropyl phosphate + L-Glutamate (R03243, EC 2.6.1.9). Catalysed by histidinol-phosphate aminotransferase: hisC (NQZ71_09285).
(8) L-Histidinol phosphate => L-Histidinol. L-Histidinol phosphate + H2O <=> L-Histidinol + Orthophosphate (R03013, EC 3.1.3.15). Catalysed by histidinol-phosphatase (PHP family): hisJ (NQZ71_06850), NQZ71_11525, NQZ71_16760.
(9) L-Histidinol => L-Histidinal. L-Histidinol + NAD+ <=> L-Histidinal + NADH + H+ (R03012, EC 1.1.1.23). Catalysed by histidinol dehydrogenase: hisD (NQZ71_05135).
(10) L-Histidinal => L-Histidine. L-Histidinal + H2O + NAD+ <=> L-Histidine + NADH + H+ (R01163, EC 1.1.1.23). Catalysed by histidinol dehydrogenase: hisD.

## Reaction sequence 2 (genes listed for only part of it)
(1) L-Histidine => Urocanate. L-Histidine <=> Urocanate + Ammonia (R01168, EC 4.3.1.3). Catalysed by histidine ammonia-lyase: hutH (NQZ71_19455).
(2) Urocanate => 4-Imidazolone-5-propanoate. 4-Imidazolone-5-propanoate <=> Urocanate + H2O (R02914, EC 4.2.1.49). Catalysed by urocanate hydratase: hutU (NQZ71_19460).
(3) 4-Imidazolone-5-propanoate => N-Formimino-L-glutamate. 4-Imidazolone-5-propanoate + H2O <=> N-Formimino-L-glutamate (R02288, EC 3.5.2.7). Catalysed by imidazolonepropionase: hutI (NQZ71_19465).
(4) N-Formimino-L-glutamate => N-Formyl-L-glutamate. Reaction R02286. No gene is listed for this step.
(5) N-Formyl-L-glutamate => L-Glutamate. Reaction R00525. No gene is listed for this step.

## Further reactions
  Imidazole-4-acetaldehyde => Imidazole-4-acetate. Imidazole-4-acetaldehyde + NAD+ + H2O <=> Imidazole-4-acetate + NADH + H+ (R04065, EC 1.2.1.3). Catalysed by aldehyde dehydrogenase (NAD+): NQZ71_11640, NQZ71_20725.

## Compounds on the reference map, across all species
L-Glutamate; 2-Oxoglutarate; L-Aspartate; 5-Phospho-alpha-D-ribose 1-diphosphate; L-Histidine; Carnosine; Histamine; N-Formimino-L-glutamate; Urocanate; L-Histidinol; N-Formyl-L-aspartate; N-Formyl-L-glutamate; L-Histidinol phosphate; N(pi)-Methyl-L-histidine; beta-Alanyl-N(pi)-methyl-L-histidine; 3-(Imidazol-4-yl)-2-oxopropyl phosphate; L-Histidinal; 1-(5-Phospho-D-ribosyl)-ATP; Phosphoribosyl-AMP; Imidazole-4-acetate; Imidazol-5-yl-pyruvate; N-Formimino-L-aspartate; 4-Imidazolone-5-propanoate; 1-(5-Phosphoribosyl)imidazole-4-acetate; D-erythro-1-(Imidazol-4-yl)glycerol 3-phosphate; 1-(5'-Phosphoribosyl)-5-amino-4-imidazolecarboxamide; 5-(5-Phospho-D-ribosylaminoformimino)-1-(5-phosphoribosyl)-imidazole-4-carboxamide; N-(5'-Phospho-D-1'-ribulosylformimino)-5-amino-1-(5''-phospho-D-ribosyl)-4-imidazolecarboxamide; N-Methylhistamine; Imidazole-4-acetaldehyde; (1-Ribosylimidazole)-4-acetate; 4-Imidazolone-5-acetate; 4-(beta-Acetylaminoethyl)imidazole; Hydantoin-5-propionate; Imidazole lactate; Ergothioneine; Thiourocanic acid; 4-Oxoglutaramate; Hercynine; Methylimidazole acetaldehyde; Methylimidazoleacetic acid; N-Carbamyl-L-glutamate; Isoglutamine; Formylisoglutamine; Dihydrourocanate; S-(Hercyn-2-yl)-L-cysteine S-oxide; gamma-L-Glutamyl-S-(hercyn-2-yl)-L-cysteine S-oxide

Name of this pathway: Histidine metabolism - Niallia taxi
KEGG pathway ntx00340
Class: Metabolism > Amino acid metabolism

## Modules complete in this genome
  Histidine biosynthesis, PRPP => histidine (M00026)

## Related pathways
  Pentose phosphate pathway; Purine metabolism; Alanine, aspartate and glutamate metabolism
